MapMan bin: Multi-process regulation > Rop-GTPase regulatory system > RopGEF guanine nucleotide exchange factor activities > exchange factor (SWAP70)
Species: Amborella trichopoda
Database: MapMan bin assignment (PLAZA 5.0)
Identifier: 27.4.3.3
Parent bin: Multi-process regulation > Rop-GTPase regulatory system > RopGEF guanine nucleotide exchange factor activities

Genes assigned to this bin (1):
- ATR0763G198
